One subsystem of EMBL GEMs Sideroxydans lithotrophicus ES 1, a genome-scale metabolic model of Sideroxydans lithotrophicus ES 1: 7 reactions and 1 gene.
The model file names no subsystems; reactions are grouped by the subsystem or pathway that their identifiers have in BiGG, VMH, KEGG or MetaCyc, so a group may be only a fragment of its pathway.

reaction | equation | compartment | EC | gene rule | PMID
4 hydroxyphenylacetate 3 monooxygenase FADH2 | FADH2 + O2 + 4-Hydroxyphenylacetate → FAD + H2O + 3-4-Dihydroxyphenylacetate | cytosol | 1.14.14.9 | - | -
3 4 dihydroxyphenylacetate 2 3 dioxygenase | O2 + 3-4-Dihydroxyphenylacetate → H+ + 2-Hydroxy-5-carboxymethylmuconate-Semialdehyde | cytosol | 1.13.11.15 | WP_013029585.1 | -
4 carboxy 2 hydroxymuconate 6 semialdehyde dehydrogenase | H2O + NAD+ + 2-Hydroxy-5-carboxymethylmuconate-Semialdehyde → 2 H+ + NADH + 5-Carboxymethyl-2-hydroxymuconate | cytosol | 1.2.1.60 | - | -
5 carboxymethyl 2 hydroxymuconate delta isomerase | 5-Carboxymethyl-2-hydroxymuconate → 5-Carboxy-2-oxohept-3-enedioate | cytosol | 5.3.3.10 | - | -
5 carboxy 2 oxohept 3 enedioate decarboxylation | H+ + 5-Carboxy-2-oxohept-3-enedioate → CO2 + 2-Hydroxyhepta-2-4-dienedioate | cytosol | - | - | -
2hh24dd hydratase | H2O + 2-Hydroxyhepta-2-4-dienedioate → 4-Hydroxy-2-ketopimelate | cytosol | - | - | -
4h2kpi Lyase | 4-Hydroxy-2-ketopimelate → Pyruvate + Succinic semialdehyde | cytosol | 4.1.2.52 | - | -

Subsystem: 4 hydroxyphenylacetate catabolism